EMBL GEMs Soonwooa buanensis DSM 22323: Glycine and Serine Metabolism
Organism: Soonwooa buanensis DSM 22323
9 reactions and 9 genes.
The model file names no subsystems; reactions are grouped by the subsystem or pathway that their identifiers have in BiGG, VMH, KEGG or MetaCyc, so a group may be only a fragment of its pathway.

1. D-serine dehydrogenase
   NADP+ + D-Serine <-> 2-Aminomalonate semialdehyde + H+ + NADPH  (cytosol)
   Genes: WP_079667493.1

2. L-serine dehydrogenase, EC 1.1.1.276
   NADP+ + L-Serine <-> 2-Aminomalonate semialdehyde + H+ + NADPH  (cytosol)
   Genes: WP_079667493.1

3. Glycerate kinase, EC 2.7.1.31
   ATP + (R)-Glycerate -> D-Glycerate 2-phosphate + ADP + H+  (cytosol)

4. Phosphoglycerate dehydrogenase, EC 1.1.1.95
   3-Phospho-D-glycerate + NAD+ -> 3-Phosphohydroxypyruvate + H+ + NADH  (cytosol)
   Genes: WP_079665571.1

5. Phosphoserine transaminase, EC 2.6.1.52
   3-Phosphohydroxypyruvate + L-Glutamate -> 2-Oxoglutarate + O-Phospho-L-serine  (cytosol)
   Genes: WP_079666993.1

6. Phosphoserine phosphatase (L-serine), EC 3.1.3.3
   H2O + O-Phospho-L-serine -> Phosphate + L-Serine  (cytosol)
   Genes: WP_079666114.1

7. Glycine hydroxymethyltransferase, reversible, EC 2.1.2.1
   L-Serine + 5,6,7,8-Tetrahydrofolate <-> Glycine + H2O + 5,10-Methylenetetrahydrofolate  (cytosol)
   Genes: WP_079667299.1

8. Glycine C-acetyltransferase, EC 2.3.1.37
   Acetyl-CoA + Glycine <-> L-2-Amino-3-oxobutanoate + CoA  (cytosol)
   Genes: WP_079667021.1 or WP_079667035.1

9. L-serine deaminase, EC 4.3.1.19
   L-Serine -> Ammonium + Pyruvate  (cytosol)
   Genes: WP_079665634.1 or WP_079666411.1

Genes: WP_079667493.1, WP_079667299.1, WP_079667021.1, WP_079667035.1, WP_079665571.1, WP_079666993.1, WP_079666114.1, WP_079665634.1, WP_079666411.1